Tricarboxylic acid cycle in Fusarium albosuccineum

Class: Carbohydrate metabolism. Proteins placed by automatic annotation (unreviewed entries).

Sub-pathway: succinate from succinyl-CoA (ligase route)
Step 1 of 1: succinate--CoA ligase (ADP-forming) (EC 6.2.1.5). Genes: FALBO_16765 (A0A8H4KEE6), FALBO_3886 (A0A8H4PL10)
  succinate + ATP + CoA = succinyl-CoA + ADP + phosphate [RHEA:17661]

Sub-pathway: fumarate from succinate (eukaryal route)
Step 1 of 1: succinate dehydrogenase (EC 1.3.5.1). Genes: FALBO_4499 (A0A8H4LH18), FALBO_16430 (A0A8H4NX04)
  a quinone + succinate = fumarate + a quinol [RHEA:40523]

Not placed at a step:
Other members. Genes: FALBO_16646 (A0A8H4NXT4)
